Organism: Brassica rapa
Source: MapMan bin assignment (PLAZA 5.0)

SAM-dependent carboxyl methyltransferase (1):
BraA05t22579Z

4-substituted benzoates-glutamate ligase (3):
BraA03t09931Z, BraA02t05158Z, BraA10t44551Z

UDP-dependent glycosyl transferase (5):
BraA03t11659Z, BraA03t11661Z, BraA05t19389Z, BraA05t19390Z, BraA03t11660Z

3-hydroxylase (3):
BraA09t38426Z, BraA03t12097Z, BraA03t12098Z

MapMan bin: Phytohormone action > salicylic acid > conjugation and degradation
Identifier: 11.8.3
Parent bin: Phytohormone action > salicylic acid
Child terms with annotated genes: Phytohormone action > salicylic acid > conjugation and degradation > SAM-dependent carboxyl methyltransferase (1); Phytohormone action > salicylic acid > conjugation and degradation > 4-substituted benzoates-glutamate ligase (3); Phytohormone action > salicylic acid > conjugation and degradation > UDP-dependent glycosyl transferase (5); Phytohormone action > salicylic acid > conjugation and degradation > salicylic acid 3-hydroxylase (DLO) (3)
